A KEGG organism pathway
Organism: Rhodoferax saidenbachensis (Prokaryotes > Bacteria > Betaproteobacteria > Rhodoferax)
Projected from a reference pathway through KEGG orthologs, so not all of it need apply to this organism.
Only part of this genome's gene assignments is listed here.

[Reactions]
- Geraniol => Geranial. Geraniol + NADP+ <=> Geranial + NADPH + H+ (R03581, EC 1.1.1.183). Catalysed by alcohol/geraniol dehydrogenase (NADP+): RS694_15405.
- Geranoyl-CoA => 3-(4-Methylpent-3-en-1-yl)pent-2-enedioyl-CoA. ATP + Geranoyl-CoA + HCO3- <=> ADP + Orthophosphate + 3-(4-Methylpent-3-en-1-yl)pent-2-enedioyl-CoA (R03494, EC 6.4.1.5). Catalysed by geranyl-CoA carboxylase alpha subunit: RS694_04410.
- 3-(4-Methylpent-3-en-1-yl)pent-2-enedioyl-CoA => 3-Hydroxy-3-(4-methylpent-3-en-1-yl)glutaryl-CoA. 3-Hydroxy-3-(4-methylpent-3-en-1-yl)glutaryl-CoA <=> 3-(4-Methylpent-3-en-1-yl)pent-2-enedioyl-CoA + H2O (R03493, EC 4.2.1.57). Catalysed by isohexenylglutaconyl-CoA hydratase: RS694_04405.
- (2E)-5-Methylhexa-2,4-dienoyl-CoA => 3-Hydroxy-5-methylhex-4-enoyl-CoA. (2E)-5-Methylhexa-2,4-dienoyl-CoA + H2O <=> 3-Hydroxy-5-methylhex-4-enoyl-CoA (R08093, EC 4.2.1.17). Catalysed by enoyl-CoA hydratase: RS694_16965; 3-hydroxyacyl-CoA dehydrogenase / enoyl-CoA hydratase / 3-hydroxybutyryl-CoA epimerase: RS694_11105.
- 3-Hydroxy-5-methylhex-4-enoyl-CoA => 5-Methyl-3-oxo-4-hexenoyl-CoA. 3-Hydroxy-5-methylhex-4-enoyl-CoA + NAD+ <=> 5-Methyl-3-oxo-4-hexenoyl-CoA + NADH + H+ (R08094, EC 1.1.1.35). Catalysed by 3-hydroxyacyl-CoA dehydrogenase / enoyl-CoA hydratase / 3-hydroxybutyryl-CoA epimerase: RS694_11105.
- cis-2-Methyl-5-isopropylhexa-2,5-dienoyl-CoA => 3-Hydroxy-2,6-dimethyl-5-methylene-heptanoyl-CoA. cis-2-Methyl-5-isopropylhexa-2,5-dienoyl-CoA + H2O <=> 3-Hydroxy-2,6-dimethyl-5-methylene-heptanoyl-CoA (R06411, EC 4.2.1.17). Catalysed by enoyl-CoA hydratase: RS694_16965; 3-hydroxyacyl-CoA dehydrogenase / enoyl-CoA hydratase / 3-hydroxybutyryl-CoA epimerase: RS694_11105.
- trans-2-Methyl-5-isopropylhexa-2,5-dienoyl-CoA => 3-Hydroxy-2,6-dimethyl-5-methylene-heptanoyl-CoA. trans-2-Methyl-5-isopropylhexa-2,5-dienoyl-CoA + H2O <=> 3-Hydroxy-2,6-dimethyl-5-methylene-heptanoyl-CoA (R06412, EC 4.2.1.17). Catalysed by enoyl-CoA hydratase: RS694_16965; 3-hydroxyacyl-CoA dehydrogenase / enoyl-CoA hydratase / 3-hydroxybutyryl-CoA epimerase: RS694_11105.
- Nerol => cis-Citral. Nerol + NADP+ <=> cis-Citral + NADPH + H+ (R08083, EC 1.1.1.183). Catalysed by alcohol/geraniol dehydrogenase (NADP+): RS694_15405.
- Links (R)-(+)-Citronellal and Citronellate. (R)-(+)-Citronellal + NAD+ + H2O <=> Citronellate + NADH + H+ (R08087, EC 1.2.1.-). Catalysed by citronellol/citronellal dehydrogenase: RS694_17520.
- Citronellyl-CoA => Geranoyl-CoA. Citronellyl-CoA + Acceptor <=> Geranoyl-CoA + Reduced acceptor (R08089, EC 1.3.99.-). Catalysed by citronellyl-CoA dehydrogenase: RS694_04400.
- Links (S)-(-)-Citronellal and Citronellate. (S)-(-)-Citronellal + NAD+ + H2O <=> Citronellate + NADH + H+ (R08096, EC 1.2.1.-). Catalysed by citronellol/citronellal dehydrogenase: RS694_17520.
- Links beta-Citronellol and (R)-(+)-Citronellal. beta-Citronellol + NAD+ <=> (R)-(+)-Citronellal + NADH + H+ (R10125, EC 1.1.1.-). Catalysed by citronellol/citronellal dehydrogenase: RS694_17520.
- Links (-)-Citronellol and (S)-(-)-Citronellal. (-)-Citronellol + NAD+ <=> (S)-(-)-Citronellal + NADH + H+ (R10126, EC 1.1.1.-). Catalysed by citronellol/citronellal dehydrogenase: RS694_17520.

Name of this pathway: Pinene, camphor and geraniol degradation - Rhodoferax saidenbachensis
KEGG pathway rsb00907
Class: Metabolism > Metabolism of terpenoids and polyketides
